Organism: Spirodela polyrhiza
Source: SpirodelaCyc enzyme list, placed on PMN pathways by enzyme name (computationally predicted pathway/genome database)

Steps:
1. H+ + L-serine + palmitoyl-CoA => CO2 + 3-dehydrosphinganine + coenzyme A (EC 2.3.1.50)
   enzyme: serine palmitoyltransferase, encoded by SPIPO0G0087700, SPIPO0G0074000, SPIPO0G0154400, SPIPO9G0058700, SPIPO17G0023700, SPIPO17G0023800
2. 3-dehydrosphinganine + NADPH + H+ => sphinganine + NADP+ (EC 1.1.1.102)
   enzyme: 3-ketodihydrosphingosine reductase, encoded by SPIPO0G0054400, SPIPO0G0015100, SPIPO30G0013800, SPIPO30G0013900, SPIPO15G0000500
   enzyme: 3-dehydrosphinganine reductase, encoded by SPIPO15G0000400
3. sphinganine + an acyl-CoA => a dihydroceramide + coenzyme A + H+ (EC 2.3.1.24)
   no enzyme is linked to this step in the database
4. a dihydroceramide + a sterol 3-glucoside => a β-D-glucosyl-N-acylsphinganine + a sterol (EC 2.4.1)
   no enzyme is linked to this step in the database
5. UDP-α-D-glucose + a dihydroceramide => a β-D-glucosyl-N-acylsphinganine + UDP + H+ (EC 2.4.1.80)
   enzyme: Ceramide glucosyltransferase, encoded by SPIPO0G0016000, SPIPO5G0072600
   follows step 3
6. a β-D-glucosyl-N-acylsphinganine + dioxygen + 2 ferrocytochrome b5 + 2 H+ => a β-D-glucosyl-N-acylsphingosine + 2 ferricytochrome b5 + 2 H2O (EC 1.14.19.17)
   no enzyme is linked to this step in the database
   follows step 4
7. a dihydroceramide + dioxygen + 2 ferrocytochrome b5 + 2 H+ => a (C18)-phytoceramide + H2O + 2 ferricytochrome b5 (EC 1.14.18.5)
   enzyme: sphingolipid 4-monooxygenase, encoded by SPIPO14G0059500, SPIPO0G0054300, SPIPO0G0154100, SPIPO0G0061400, SPIPO0G0058200, SPIPO0G0140900, SPIPO24G0015300, SPIPO2G0040900, SPIPO21G0028100, SPIPO11G0002000, SPIPO4G0023300, SPIPO15G0000600, SPIPO15G0000100, SPIPO15G0000200, SPIPO15G0000700, SPIPO0G0127700
   follows step 3
8. a (C18)-phytoceramide + dioxygen + 2 ferrocytochrome b5 + 2 H+ => an (8E)-4-hydroxysphing-8-enine ceramide + 2 ferricytochrome b5 + 2 H2O (EC 1.14.19.29)
   enzyme: ceramide II desaturase, encoded by SPIPO26G0009900
9. a dihydroceramide + ATP => a dihydroceramide 1-phosphate + ADP + H+ (EC 2.7.1.138)
   enzyme: Ceramide kinase, encoded by SPIPO16G0001300
   follows step 3
10. a dihydroceramide + dioxygen + 2 ferrocytochrome b5 + 2 H+ => a (2'R)-2'-hydroxydihydroceramide + 2 ferricytochrome b5 + H2O (EC 1.14.18.7)
   no enzyme is linked to this step in the database
   follows step 3
11. a 1-phosphatidyl-1D-myo-inositol + a dihydroceramide => an inositol phosphodihydroceramide + a 1,2-diacyl-sn-glycerol (EC 2.7.1)
   enzyme: inositolphosphorylceramide synthase, encoded by SPIPO7G0008900
   follows step 3
12. sphinganine + ATP => H+ + sphinganine 1-phosphate + ADP (EC 2.7.1.91)
   enzyme: sphinganine kinase, encoded by SPIPO8G0015200, SPIPO1G0110100
   follows step 2
13. sphinganine + dioxygen + 2 ferrocytochrome b5 + 2 H+ => phytosphingosine + H2O + 2 ferricytochrome b5 (EC 1.14.18.5)
   no enzyme is linked to this step in the database
   follows step 2

Genes (35): SPIPO0G0087700, SPIPO0G0074000, SPIPO0G0154400, SPIPO9G0058700, SPIPO17G0023700, SPIPO17G0023800, SPIPO0G0054400, SPIPO0G0015100, SPIPO30G0013800, SPIPO30G0013900, SPIPO15G0000500, SPIPO15G0000400, SPIPO0G0016000, SPIPO5G0072600, SPIPO14G0059500, SPIPO0G0054300, SPIPO0G0154100, SPIPO0G0061400, SPIPO0G0058200, SPIPO0G0140900, SPIPO24G0015300, SPIPO2G0040900, SPIPO21G0028100, SPIPO11G0002000, SPIPO4G0023300, SPIPO15G0000600, SPIPO15G0000100, SPIPO15G0000200, SPIPO15G0000700, SPIPO0G0127700, SPIPO26G0009900, SPIPO16G0001300, SPIPO7G0008900, SPIPO8G0015200, SPIPO1G0110100

This is the pathway sphingolipid biosynthesis (plants)

Identifier: PWY-5129
Synonyms: ceramide biosynthesis (plants)
Pathway class: Sphingolipid Biosynthesis
Evidence in the reference record: computational

Summary (from the reference record of this pathway):
General Background Sphingolipids are ubiquitous components of eukaryotic cells. They are composed of a long-chain base (amino alcohol), an amide linked fatty acyl chain, and a polar head. The predominant long-chain bases in plants are C18 amino alcohols, with sphinganine, 4-hydroxysphinganine, and 4-hydroxy-8-sphingenine being the prevalent long-chain bases. Whilst, the prevalent long-chain bases of many mammalian sphingolipids, sphingosine (4-sphingenine), is found only in trace amounts in plants. The predominant fatty acyl chains in plants are alpha-hydroxy fatty acids, with saturated C22 to C26 hydroxy fatty acyl chains, especially 2-hydroxylignoceric acid, are the most common ones. Ceramide (without a polar head group), glucosylceramide, and derivatives of inositolphosphorylceramide are the predominant plant sphingolipids. Sphingomyelin, which has phosphocholine as the polar head group and is the major phosphosphingolipid in animals, has not been detected in plants. On the other hand, yeast contains exclusively inositolphosphorylceramides. Species- and tissue-specific diversity of the long-chain base and fatty acyl chain exists in plant glucosylceramides. In general, seed glucosylceramides are enriched with dihydroxy long-chain bases and C16 to C20 saturated hydroxy fatty acids. In contrast, leaves are enriched with trihydroxy long-chain bases and very long-chain (C20 to C26) saturated and monoenoic hydroxy fatty acids. Monoenoic hydroxyl fatty acids are predominantly found in glucosylceramides from cold hardy crops and Arabidopsis. It is estimated that sphingolipids account for up to 10% of total lipids in plants. Glucosylceramide is the major sphingolipid. It is a significant lipid component of the plant cell plasma and tonoplast. While our knowledge of sphingolipid functions are mainly learned from studies in mammals and yeast, plant sphingolipids are thought to serve as membrane structural components and signal molecules. About This Pathway Two mechanisms were shown for ceramide formation via condensation of a fatty acyl group with the amino group of a long chain base. One utilizes acyl-CoAs and is catalyzed by sphinganine N-acyltransferase, the other uses free fatty acids by ceramide synthase. The sphinganine N-acyltransferase route is most likely the major route in plants. The relative activity of sphinganine N-acyltransferase using acyl-CoA of varying chain length from 16 to 24 carbons parallel the distribution of fatty acyl chains in glucosylceramides from different plant sources. It suggests that sphinganine N-acyltransferase plays a key role in determining the respective acyl chain composition of naturally occurring plant glucosylceramides. Although hydroxylation of the long chain base can occur with free sphinganine, hydroxylation and desaturation of long chain bases, as well as alpha-hydroxylation of fatty acyl chains, occur primarily after the formation of ceramides.
